Organism: Salinimicrobium catena. Proteins placed by automatic annotation (unreviewed entries).

Member: 3-hydroxyacyl-CoA dehydrogenase (EC 1.1.1.35). Genes: SAMN04488034_10835 (A0A1H5P2W7)
  a (3S)-3-hydroxyacyl-CoA + NAD(+) = a 3-oxoacyl-CoA + NADH + H(+) [RHEA:22432]

Pathway: fatty acid beta-oxidation (lipid metabolism) in Salinimicrobium catena.
